Urea degradation in Chryseobacterium scophthalmum

Class: Nitrogen metabolism. Proteins placed by automatic annotation (unreviewed entries).

Sub-pathway: CO(2) and NH(3) from urea (urease route)
Step 1 of 1: urease (EC 3.5.1.5). Genes: ureA (SAMN05421769_3252, A0A1N6IBF2), ureC (SAMN05421769_3250, A0A1N6IBF4), ureB (SAMN05421769_3251, A0A1N6IBG5)
  urea + 2 H2O + H(+) = hydrogencarbonate + 2 NH4(+) [RHEA:20557]
